One subsystem of EMBL GEMs Pimelobacter simplex VKM Ac 2033D, a genome-scale metabolic model of Pimelobacter simplex VKM Ac 2033D: 7 reactions and 3 genes.
The model file names no subsystems; reactions are grouped by the subsystem or pathway that their identifiers have in BiGG, VMH, KEGG or MetaCyc, so a group may be only a fragment of its pathway.

1. 4 Hydroxyphenylpyruvateoxygen oxidoreductase, EC 1.13.11.27
   3-(4-Hydroxyphenyl)pyruvate + O2 → CO2 + Homogentisate  (cytosol)
   Genes: hppD [WP_038682210_1]

2. Homogentisateoxygen 1 2 oxidoreductase  decyclizing, EC 1.13.11.5
   O2 + Homogentisate → H+ + 4 Maleylacetoacetate  (cytosol)

3. Maleylacetoacetate isomerase, EC 5.2.1.2
   4 Maleylacetoacetate → 4 Fumarylacetoacetate  (cytosol)

4. Fumarylacetoacetase, EC 3.7.1.2
   H2O + 4 Fumarylacetoacetate → Acetoacetate + Fumarate + H+  (cytosol)
   Genes: fahA [WP_038680755_1]

5. 5 carboxymethyl 2 hydroxymuconate delta isomerase, EC 5.3.3.10
   5-Carboxymethyl-2-hydroxymuconate → 5-Carboxy-2-oxohept-3-enedioate  (cytosol)

6. 2-hydroxyhepta-2,4-diene-1,7-dioate isomerase
   2-Hydroxyhepta-2-4-dienedioate ⇌ 2-Oxohept-3-ene-1,7-dioate  (cytosol)
   Genes: KR76_RS18515 [WP_038680342_1]

7. 2-oxo-hept-3-ene-1,7-dioate hydratase, EC 4.2.1.-
   H2O + 2-Oxohept-3-ene-1,7-dioate → 2,4-Dihydroxyhept-2-enedioate  (cytosol)

Genes: hppD, fahA, KR76_RS18515

Subsystem: Tyrosine metabolism